One subsystem of KBase model GCF_001686985.1, a genome-scale metabolic model of Mesorhizobium amorphae CCNWGS0123: 65 reactions and 89 genes.
The model file names no subsystems; reactions are grouped by the subsystem or pathway that their identifiers have in BiGG, VMH, KEGG or MetaCyc, so a group may be only a fragment of its pathway.

- H2O + Guanosine 3',5'-bis(diphosphate) => PPi + GDP in the cytosol. guanosine-3',5'-bis(diphosphate) 3'-diphosphohydrolase (EC 3.1.7.2), encoded by A6B35_RS14220 and A6B35_RS12940.
- H2O + 2 H+ + Ureidoglycolate => CO2 + 2 NH3 + Glyoxalate in the cytosol. (S)-ureidoglycolate amidohydrolase (decarboxylating) (EC 3.5.1.116, 3.5.3.19), encoded by A6B35_RS05905.
- ATP + AMP + H+ <=> 2 ADP in the cytosol. ATP:AMP phosphotransferase (EC 2.7.4.3), encoded by A6B35_RS19760.
- Allantoin <=> (R)-Allantoin in the cytosol. (S)(+)-Allantoin racemase (EC 5.1.99.3), encoded by A6B35_RS27315.
- H2O + AMP <=> ribose-5-phosphate + Adenine in the cytosol. AMP phosphoribohydrolase (EC 3.2.2.4), encoded by A6B35_RS12760.
- H2O + H+ + Adenine => NH3 + HYXN in the cytosol. Adenine aminohydrolase (EC 3.5.4.2), encoded by A6B35_RS20445.
- PRPP + HYXN => PPi + H+ + IMP in the cytosol. IMP:diphosphate phospho-D-ribosyltransferase (EC 2.4.2.8), encoded by A6B35_RS00595.
- GTP + L-Aspartate + IMP => Phosphate + GDP + 2 H+ + Adenylosuccinate in the cytosol. IMP:L-aspartate ligase (GDP-forming) (EC 6.3.4.4), encoded by A6B35_RS01855.
- Adenylosuccinate <=> AMP + Fumarate in the cytosol. N6-(1,2-dicarboxyethyl)AMP AMP-lyase (fumarate-forming) (EC 4.3.2.2), encoded by A6B35_RS17930.
- SAICAR <=> H+ + Fumarate + AICAR in the cytosol. 1-(5'-Phosphoribosyl)-5-amino-4-(N-succinocarboxamide)-imidazole AMP-lyase (EC 4.3.2.2), encoded by A6B35_RS17930.
- 10-Formyltetrahydrofolate + AICAR <=> Tetrahydrofolate + FAICAR in the cytosol. 10-Formyltetrahydrofolate:5'-phosphoribosyl-5-amino-4-imidazolecarboxamide formyltransferase (EC 2.1.2.3), encoded by A6B35_RS02625.
- 10-Formyltetrahydrofolate + GAR <=> H+ + Tetrahydrofolate + N-Formyl-GAR in the cytosol. 10-Formyltetrahydrofolate:5'-phosphoribosylglycinamide formyltransferase (EC 2.1.2.2), encoded by A6B35_RS13870.
- H2O + ATP + L-Glutamine + N-Formyl-GAR => ADP + Phosphate + L-Glutamate + H+ + 5'-Phosphoribosylformylglycinamidine in the cytosol. 5'-Phosphoribosylformylglycinamide:L-glutamine amido-ligase (ADP-forming) (EC 6.3.5.3), encoded by A6B35_RS17895 and A6B35_RS17900 and A6B35_RS17870.
- ATP + 5'-Phosphoribosylformylglycinamidine <=> ADP + Phosphate + H+ + AIR in the cytosol. 2-(Formamido)-N1-(5-phosphoribosyl)acetamidine cyclo-ligase (ADP-forming) (EC 6.3.3.1), encoded by A6B35_RS13875.
- H2O + IMP <=> FAICAR in the cytosol. IMP 1,2-hydrolase (decyclizing) (EC 2.1.2.3, 3.5.4.10), encoded by A6B35_RS02625.
- H2O + IMP => Phosphate + Inosine in the cytosol. Inosine 5'-monophosphate phosphohydrolase (EC 3.1.3.5, 3.1.3.99), encoded by A6B35_RS27945.
- Phosphate + Inosine <=> HYXN + Ribose 1-phosphate in the cytosol. inosine:phosphate alpha-D-ribosyltransferase (EC 2.4.2.1, 2.4.2.15), encoded by A6B35_RS28395 and A6B35_RS18265 and A6B35_RS18025.
- H2O + NAD + HYXN <=> NADH + H+ + XAN in the cytosol. hypoxanthine:NAD+ oxidoreductase (EC 1.17.1.4), encoded by A6B35_RS14760 or (A6B35_RS05645 and A6B35_RS05880 and A6B35_RS09265) or (A6B35_RS05640 and A6B35_RS05885 and A6B35_RS09275) or (A6B35_RS09270 and A6B35_RS05645 and A6B35_RS05885).
- H2O + NAD + XAN => NADH + H+ + Urate in the cytosol. xanthine:NAD+ oxidoreductase (EC 1.1.1.204, 1.17.1.4), encoded by A6B35_RS14760 or (A6B35_RS05880 and A6B35_RS05885 and A6B35_RS09265 and A6B35_RS09275 and A6B35_RS05640 and A6B35_RS05645 and A6B35_RS09270).
- H2O + Xanthosine <=> D-Ribose + XAN in the cytosol. Xanthosine ribohydrolase (EC 3.2.2.1, 3.2.2.8), encoded by A6B35_RS28850 and A6B35_RS29845 and A6B35_RS16050.
- H2O + Adenosine <=> D-Ribose + Adenine in the cytosol. Adenosine ribohydrolase (EC 3.2.2.1, 3.2.2.7, 3.2.2.8), encoded by A6B35_RS28850 and A6B35_RS29845 and A6B35_RS16050.
- H2O + Inosine <=> D-Ribose + HYXN in the cytosol. Inosine ribohydrolase (EC 3.2.2.1, 3.2.2.2, 3.2.2.8), encoded by A6B35_RS28850 and A6B35_RS29845 and A6B35_RS16050.
- H2O + Guanosine <=> D-Ribose + Guanine in the cytosol. Guanosine ribohydrolase (EC 3.2.2.1, 3.2.2.8), encoded by A6B35_RS28850 and A6B35_RS29845 and A6B35_RS16050.
- Phosphate + Guanosine <=> Guanine + Ribose 1-phosphate in the cytosol. guanosine:phosphate alpha-D-ribosyltransferase (EC 2.4.2.1, 2.4.2.15), encoded by A6B35_RS28395 and A6B35_RS18265 and A6B35_RS18025.
- PRPP + Guanine => PPi + H+ + GMP in the cytosol. GMP:diphosphate 5-phospho-alpha-D-ribosyltransferase (EC 2.4.2.22, 2.4.2.7, 2.4.2.8), encoded by A6B35_RS00595 or A6B35_RS20520.
- H2O + GMP => Phosphate + Guanosine in the cytosol. Guanosine 5'-monophosphate phosphohydrolase (EC 3.1.3.5), encoded by A6B35_RS27945.
- ATP + H+ + GMP <=> ADP + GDP in the cytosol. ATP:GMP phosphotransferase (EC 2.7.4.8), encoded by A6B35_RS13350 and A6B35_RS05235.
- Phosphate + Deoxyguanosine <=> Guanine + deoxyribose-1-phosphate in the cytosol. Deoxyguanosine:orthophosphate ribosyltransferase (EC 2.4.2.1, 2.4.2.4), encoded by A6B35_RS28395 and A6B35_RS18265 and A6B35_RS18025.
- H2O + H+ + Guanine <=> NH3 + XAN in the cytosol. Guanine aminohydrolase (EC 3.5.4.3), encoded by A6B35_RS05840.
- PRPP + XAN => PPi + H+ + XMP in the cytosol. XMP:pyrophosphate phosphoribosyltransferase (EC 2.4.2.22, 2.4.2.8), encoded by A6B35_RS00595 or A6B35_RS20520.
- H2O + XMP => Phosphate + Xanthosine in the cytosol. Xanthosine 5'-phosphate phosphohydrolase (EC 3.1.3.5), encoded by A6B35_RS27945.
- Phosphate + Xanthosine <=> XAN + Ribose 1-phosphate in the cytosol. Xanthosine:orthophosphate ribosyltransferase (EC 2.4.2.-, 2.4.2.1), encoded by A6B35_RS28395 and A6B35_RS18265 and A6B35_RS18025.
- Phosphate + Adenosine <=> Adenine + Ribose 1-phosphate in the cytosol. Adenosine:phosphate alpha-D-ribosyltransferase (EC 2.4.2.1), encoded by A6B35_RS28395 and A6B35_RS18265 and A6B35_RS18025.
- PRPP + Adenine => PPi + AMP + H+ in the cytosol. AMP:diphosphate phospho-D-ribosyltransferase (EC 2.4.2.7, 2.4.2.8), encoded by A6B35_RS26535.
- Phosphate + Deoxyadenosine <=> Adenine + deoxyribose-1-phosphate in the cytosol. Deoxyadenosine:orthophosphate ribosyltransferase (EC 2.4.2.1), encoded by A6B35_RS28395 and A6B35_RS18265 and A6B35_RS18025.
- Phosphate + Deoxyinosine <=> HYXN + deoxyribose-1-phosphate in the cytosol. Deoxyinosine:orthophosphate ribosyltransferase (EC 2.4.2.1, 2.4.2.4), encoded by A6B35_RS28395 and A6B35_RS18265 and A6B35_RS18025.
- H2O + NAD + IMP <=> NADH + H+ + XMP in the cytosol. IMP:NAD+ oxidoreductase (EC 1.1.1.205), encoded by A6B35_RS16960 and A6B35_RS08680.
- H+ + 5'-Phosphoribosyl-4-carboxy-5-aminoimidazole => CO2 + AIR in the cytosol. 1-(5-Phospho-D-ribosyl)-5-amino-4-imidazolecarboxylate carboxy-lyase (EC 4.1.1.21), encoded by (A6B35_RS01640 and A6B35_RS01645) or A6B35_RS01645 or A6B35_RS01640.
- H2O + dGMP => Phosphate + Deoxyguanosine in the cytosol. 2'-Deoxyguanosine 5'-monophosphate phosphohydrolase (EC 3.1.3.5), encoded by A6B35_RS27945.
- H2O + dGTP <=> Deoxyguanosine + Triphosphate in the cytosol. dGTP triphosphohydrolase (EC 3.1.5.1), encoded by A6B35_RS25980.
- NADP + Ureidoglycolate <=> NADPH + H+ + Oxalurate in the cytosol. (S)-Ureidoglycolate:NADP+ oxidoreductase (EC 1.1.1.154), encoded by A6B35_RS25150.
- NAD + Ureidoglycolate <=> NADH + H+ + Oxalurate in the cytosol. (S)-Ureidoglycolate:NAD+ oxidoreductase (EC 1.1.1.154, 1.1.1.350), encoded by A6B35_RS25150.
- 5-Hydroxy-2-oxo-4-ureido-2,5-dihydro-1H-imidazole-5-carboxylate => CO2 + (R)-Allantoin in the cytosol. rxn04457, no gene assigned.
- H2O + L-Glutamine + PRPP => PPi + L-Glutamate + H+ + 5-Phosphoribosylamine in the cytosol. 5-phosphoribosylamine:diphosphate phospho-alpha-D-ribosyltransferase (glutamate-amidating) (EC 2.4.2.14), encoded by A6B35_RS13260.
- ATP + Glycine + 5-Phosphoribosylamine => ADP + Phosphate + H+ + GAR in the cytosol. 5-Phospho-D-ribosylamine:glycine ligase (ADP-forming) (EC 6.3.4.13), encoded by A6B35_RS11710.
- ATP + GDP <=> ADP + GTP in the cytosol. ATP:GDP phosphotransferase (EC 2.7.4.6), encoded by A6B35_RS13725.
- H2O + AMP => Phosphate + Adenosine in the cytosol. Adenosine 5'-monophosphate phosphohydrolase (EC 3.1.3.5), encoded by A6B35_RS27945.
- H2O + H+ + Adenosine => NH3 + Inosine in the cytosol. Adenosine aminohydrolase (EC 3.5.4.4), encoded by A6B35_RS28375.
- ATP + H+ + dGMP <=> ADP + dGDP in the cytosol. ATP:(d)GMP phosphotransferase (EC 2.7.4.12, 2.7.4.8), encoded by A6B35_RS13350 and A6B35_RS05235.
- ATP + dGDP <=> ADP + dGTP in the cytosol. ATP:dGDP phosphotransferase (EC 2.7.4.6), encoded by A6B35_RS13725.
- ATP + L-Aspartate + 5'-Phosphoribosyl-4-carboxy-5-aminoimidazole => ADP + Phosphate + H+ + SAICAR in the cytosol. 1-(5-Phosphoribosyl)-5-amino-4-carboxyimidazole:L-aspartate ligase (ADP-forming) (EC 6.3.2.6), encoded by A6B35_RS01555 and A6B35_RS17905.
- ATP + IDP <=> ADP + ITP in the cytosol. ATP:IDP phosphotransferase (EC 2.7.4.6), encoded by A6B35_RS13725.
- ATP + Sulfate <=> PPi + APS in the cytosol. ATP:sulfate adenylyltransferase (EC 2.7.7.4), encoded by A6B35_RS12190 or A6B35_RS12195.
- ATP + APS <=> ADP + 3-phosphoadenylylsulfate + H+ in the cytosol. ATP:adenylylsulfate 3'-phosphotransferase (EC 2.7.1.25), encoded by A6B35_RS12195 and A6B35_RS00120.
- ATP + GTP <=> AMP + 2 H+ + Guanosine 5'-triphosphate,3'-diphosphate in the cytosol. ATP:GTP 3'-diphosphotransferase (EC 2.7.6.5), encoded by A6B35_RS12940.
- ATP => PPi + H+ + cAMP in the cytosol. ATP diphosphate-lyase (cyclizing; 3',5'-cyclic-AMP-forming) (EC 4.6.1.1), encoded by (A6B35_RS04785 and A6B35_RS01020 and A6B35_RS14185 and A6B35_RS04775 and A6B35_RS14790 and A6B35_RS14995 and A6B35_RS16900 and A6B35_RS08795 and A6B35_RS24560 and A6B35_RS00965 and A6B35_RS17675 and A6B35_RS27005 and A6B35_RS19105 and A6B35_RS00985 and A6B35_RS07275 and A6B35_RS08275 and A6B35_RS14145 and A6B35_RS14200 and A6B35_RS04385 and A6B35_RS16080 and A6B35_RS00935 and A6B35_RS26695 and A6B35_RS16060 and A6B35_RS28760 and A6B35_RS04400 and A6B35_RS17660 and A6B35_RS05335 and A6B35_RS09890 and A6B35_RS17680) or (A6B35_RS04785 and A6B35_RS01020 and A6B35_RS14185 and A6B35_RS04775 and A6B35_RS14790 and A6B35_RS14995 and A6B35_RS16900 and A6B35_RS08795 and A6B35_RS24560 and A6B35_RS00965 and A6B35_RS17675 and A6B35_RS27005 and A6B35_RS19105 and A6B35_RS00985 and A6B35_RS07275 and A6B35_RS08275 and A6B35_RS14145 and A6B35_RS14200 and A6B35_RS04385 and A6B35_RS16080 and A6B35_RS00935 and A6B35_RS26695 and A6B35_RS16060 and A6B35_RS28760 and A6B35_RS04400 and A6B35_RS17660 and A6B35_RS05335 and A6B35_RS09890 and A6B35_RS17680).
- H2O + 2 H+ + Urea => CO2 + 2 NH3 in the cytosol. Urea amidohydrolase (EC 3.5.1.5), encoded by (A6B35_RS05415 and A6B35_RS05445 and A6B35_RS05430) or (A6B35_RS05460 and A6B35_RS05410 and A6B35_RS05465 and A6B35_RS05475).
- ATP + H+ + dAMP <=> ADP + dADP in the cytosol. ATP:dAMP phosphotransferase (EC 2.7.4.11, 2.7.4.3), encoded by A6B35_RS19760.
- ATP + dADP <=> ADP + dATP in the cytosol. ATP:dADP phosphotransferase (EC 2.7.4.6), encoded by A6B35_RS13725.
- H2O + 2',3'-Cyclic AMP => H+ + 3'-AMP in the cytosol. 2',3'-Cyclic AMP 3'-nucleotidohydrolase (EC 3.1.4.16), encoded by A6B35_RS19580.
- H2O + 2',3'-Cyclic GMP => H+ + Gp in the cytosol. 2',3'-Cyclic GMP 3'-nucleotidohydrolase (EC 3.1.4.16), encoded by A6B35_RS19580.
- H2O + dAMP => Phosphate + Deoxyadenosine in the cytosol. 2'-Deoxyadenosine 5'-monophosphate phosphohydrolase (EC 3.1.3.5), encoded by A6B35_RS27945.
- H2O + H+ + Deoxyadenosine => NH3 + Deoxyinosine in the cytosol. Deoxyadenosine aminohydrolase (EC 3.5.4.4), encoded by A6B35_RS28375.
- ATP + CO2 + NH3 <=> ADP + 2 H+ + Carbamoylphosphate in the cytosol. ATP:carbamate phosphotransferase (EC 2.7.2.2), encoded by A6B35_RS08370.
- ATP + trdrd => H2O + dATP + trdox in the cytosol. 2'-Deoxyadenosine 5'-triphosphate:oxydized-thioredoxin 2'-oxidoreductase (EC 1.17.4.2), no gene assigned.

Subsystem: Purine metabolism